External stimuli response > drought > stomatal closure signalling > histone methylase (CAU1/PRMT5)
Brassica rapa, MapMan bin assignment (PLAZA 5.0)

Identifier: 26.5.1.1
Parent bin: External stimuli response > drought > stomatal closure signalling

Genes assigned to this bin (2):
- BraA03t15094Z
- BraA08t33849Z
